Organism: Sphaeramia orbicularis. Proteins placed by automatic annotation (unreviewed entries).

Sub-pathway: AMP from 3',5'-cyclic AMP
Step 1 of 1: 3',5'-cyclic-AMP phosphodiesterase (EC 3.1.4.53). Genes: LOC115426732 (A0A672YH57), LOC115436532 (A0A673BD74), pde4d (A0A673BKX0), pde8b (A0A673BLH8), pde4ca (A0A673BPV3), pde4a (A0A673C3V4), pde4c (A0A673C7N7), pde4ba (A0A673CD87)
  3',5'-cyclic AMP + H2O = AMP + H(+) [RHEA:25277]

Not placed at a step:
Other members. Genes: pde8b (A0A673BIP9), pde8a (A0A673BNI6)

Pathway: 3',5'-cyclic AMP degradation (purine metabolism) in Sphaeramia orbicularis.
